AGORA2 Eubacterium brachy ATCC 33089: Cell wall biosynthesis
Organism: Eubacterium brachy ATCC 33089
48 reactions and 16 genes.

reaction | equation | compartment | EC | gene rule | PMID
R07384 | CMP + 2 H+ + Plasmenylethanolamine <=> 1-Alkenyl-2-acylglycerol + CDP-ethanolamine(1-) | cytosol | - | g.209880.CDS.377 | -
CDP-glycerol polyglycerophosphate glycerophosphotransferase | N-Acetyl-beta-D-mannosaminyl-1,4-N-acetyl-D- glucosaminyldiphosphoundecaprenol + 45 CDPglycerol <=> 45 CMP + 45 H+ + Prenol-45n teichoic acid | cytosol | - | - | -
D-alanine-polyphosphoribitol ligase | 45 D-alanine + 45 ATP + Prenol-45n teichoic acid => 45 AMP + 45 H2O + 45 Diphosphate + Prenol-45n teichoic acid-alanine substituted | cytosol | - | - | -
Teichoic acid D-alanine substituted export | Peptidoglycan polymer (n-1 subunits) + Prenol-45n teichoic acid-alanine substituted <=> glycerol teichoic acid (n=45), linked, D-ala substituted + Undecaprenyl phosphate | cytosol | - | g.209880.CDS.708 and g.209880.CDS.197 | -
UDP-N-acetylglucosamine:undecaprenylphosphate N-acetylglucosamine -1-phosphate transferase | UDP-N-acetyl-alpha-D-glucosamine(2-) + Undecaprenyl phosphate => UMP + Undecaprenyl diphospho N-acetyl-glucosamine | cytosol | 2.7.8.33 | g.209880.CDS.1019 | -
Minor teichoic acid synthesis (n=30) | H2O + 30 UDP-N-acetyl-D-galactosamine(2-) + 30 UDPglucose <=> minor teichoic acid (acetylgalactosamine glucose phosphate, n=30) + 30 UDP + 30 UMP | cytosol | - | - | -
phospho-N-acetylmuramoyl-pentapeptide-transferase (gamma-glutamate) | UDP-N-acetylmuramoyl-L-alanyl-gamma-D-glutamyl-L-lysyl-D-alanyl-D-alanine + Undecaprenyl phosphate => Undecaprenyl-diphospho-N-acetylmuramoyl-L-alanyl-gamma-D-glutamyl-L-lysyl-D-alanyl-D-alanine + UMP | cytosol | 2.7.8.13 | g.209880.CDS.377 | -
UDP-N-acetylglucosamine-N-acetylmuramyl-(pentapeptide)pyrophosphoryl-undecaprenol N-acetylglucosamine transferase | Undecaprenyl-diphospho-N-acetylmuramoyl-L-alanyl-gamma-D-glutamyl-L-lysyl-D-alanyl-D-alanine + UDP-N-acetyl-alpha-D-glucosamine(2-) => H+ + Undecaprenyl-diphospho-N-acetylmuramoyl-(N-acetylglucosamine)-L-alanyl-gamma-D-glutamyl-L-lysyl-D-alanyl-D-alanine + UDP | cytosol | 2.4.1.227 | g.209880.CDS.80 | -
phospho-N-acetylmuramoyl-pentapeptide-transferase (meso-2,6-diaminopimelate) | Undecaprenyl phosphate + UDP-N-acetylmuramoyl-L-alanyl-D-glutamyl-meso-2,6-diaminopimeloyl-D-alanyl-D-alanine => Undecaprenyl-diphospho-N-acetylmuramoyl-L-alanyl-D-glutamyl-meso-2,6-diaminopimeloyl-D-alanyl-D-alanine + UMP | cytosol | 2.7.8.13 | g.209880.CDS.377 | -
UDP-N-acetylglucosamine-N-acetylmuramyl-(pentapeptide)pyrophosphoryl-undecaprenol N-acetylglucosamine transferase | UDP-N-acetyl-alpha-D-glucosamine(2-) + Undecaprenyl-diphospho-N-acetylmuramoyl-L-alanyl-D-glutamyl-meso-2,6-diaminopimeloyl-D-alanyl-D-alanine => H+ + Undecaprenyl-diphospho-N-acetylmuramoyl-(N-acetylglucosamine)-L-ala-D-glu-meso-2,6-diaminopimeloyl-D-ala-D-ala + UDP | cytosol | 2.4.1.227 | g.209880.CDS.80 | -
Peptidoglycan subunit synthesis | Peptidoglycan polymer (n-1 subunits) + H+ + Undecaprenyl-diphospho-N-acetylmuramoyl-(N-acetylglucosamine)-L-ala-D-glu-meso-2,6-diaminopimeloyl-D-ala-D-ala => Peptidoglycan polymer (n subunits) + CO2 + Undecaprenyl diphosphate | cytosol | - | g.209880.CDS.823 | -
undecaprenyl-diphosphatase | H2O + Undecaprenyl diphosphate => H+ + phosphate + Undecaprenyl phosphate | cytosol | 3.6.1.27 | g.209880.CDS.560 | -
Teichoic acid glucose substituted export | Peptidoglycan polymer (n-1 subunits) + Prenol-45n teichoic acid-glucose substituted <=> glycerol teichoic acid (n=45), linked, glucose substituted + Undecaprenyl phosphate | cytosol | - | g.209880.CDS.708 and g.209880.CDS.197 | -
Teichoic acid unsubstituted export | Peptidoglycan polymer (n-1 subunits) + Prenol-45n teichoic acid <=> glycerol teichoic acid (n=45), linked, unsubstituted + Undecaprenyl phosphate | cytosol | - | g.209880.CDS.708 and g.209880.CDS.197 | -
Polyglycerol-phosphate alpha-glucosyltransferase | Prenol-45n teichoic acid + 45 UDPglucose <=> 45 H+ + Prenol-45n teichoic acid-glucose substituted + 45 UDP | cytosol | - | - | -
glucosamine-1-phosphate N-acetyltransferase | Acetyl-CoA + D-Glucosamine 1-phosphate => N-Acetyl-D-glucosamine 1-phosphate + CoA + H+ | cytosol | 2.3.1.157 | g.209880.CDS.580 and g.209880.CDS.580 | -
Hexadecanoyl(palmitoyl)-glycerol-3-phosphate O-acyltransferase | Glycerol 3-phosphate + fa6coa,Iso-C16:0 CoA Isohexadecanoyl-CoA <=> 1-hexadecanoyl-sn-glycerol 3-phosphate + CoA | cytosol | - | g.209880.CDS.1437 and g.209880.CDS.1323 | -
isoheptadecanoyl-UDP-glucosyltransferase (monoglucosyl) | 1,2-Diisoheptadecanoyl-sn-glycerol + UDPglucose <=> H+ + Monoglucosyl-1,2 diisoheptadecanoylglycerol + UDP | cytosol | - | - | -
isoheptadecanoyl-UDP-glucosyltransferase (diglucosyl) | Monoglucosyl-1,2 diisoheptadecanoylglycerol + UDPglucose <=> Diglucosyl-1,2 diisoheptadecanoylglycerol + H+ + UDP | cytosol | - | - | -
isoheptadecanoyl-lipoteichoic acid synthesis (n=24), linked, unsubstituted | 24 CDPglycerol + Diglucosyl-1,2 diisoheptadecanoylglycerol <=> 24 CMP + 24 H+ + Isoheptadecanoyllipoteichoic acid (n=24), linked, unsubstituted | cytosol | 2.7.8.12 | - | -
Isoheptadecanoyl-lipoteichoic acid synthesis n=24 linked glucose substituted | Isoheptadecanoyllipoteichoic acid (n=24), linked, unsubstituted + 24 UDPglucose <=> 24 H+ + Isoheptadecanoyllipoteichoic acid (n=24), linked, glucose substituted + 24 UDP | cytosol | - | - | -
Isoheptadecanoyl-lipoteichoic acid synthesis n=24 unlinked D-alanine substituted | 24 D-alanine + 24 ATP + Isoheptadecanoyllipoteichoic acid (n=24), linked, unsubstituted => 24 AMP + 24 H2O + Isoheptadecanoyllipoteichoic acid (n=24), linked, D-alanine substituted + 24 Diphosphate | cytosol | - | - | -
isoheptadecanoyl-lipoteichoic acid synthesis (n=24), linked, N-acetylglucosamine substituted | Isoheptadecanoyllipoteichoic acid (n=24), linked, unsubstituted + 24 UDP-N-acetyl-alpha-D-glucosamine(2-) <=> 24 H+ + Isoheptadecanoyllipoteichoic acid (n=24), linked, N-acetyl-D-glucosamine + 24 UDP | cytosol | 2.7.8.- | g.209880.CDS.1019 | -
phosphoglucosamine mutase | D-Glucosamine 1-phosphate <=> D-Glucosamine 6-phosphate | cytosol | 5.4.2.10 | g.209880.CDS.501 | -
Stearoyl-glycerol-3-phosphate O-acyltransferase | Glycerol 3-phosphate + Stearoyl-CoA (n-C18:0CoA) => 1-octadecanoyl-sn-glycerol 3-phosphate + CoA | cytosol | - | g.209880.CDS.1437 and g.209880.CDS.1323 | -
Stearoyl-UDP-glucosyltransferase monoglucosyl | 1,2-Diacyl-sn-glycerol (dioctadecanoyl, n-C18:0) + UDPglucose => H+ + Monoglucosyl-1,2 distearoylglycerol + UDP | cytosol | - | - | -
Stearoyl-UDP-glucosyltransferase diglucosyl | Monoglucosyl-1,2 distearoylglycerol + UDPglucose => Diglucosyl-1,2 distearoylglycerol + H+ + UDP | cytosol | - | - | -
stearoyl-lipoteichoic acid synthesis (n=24), linked, unsubstituted | 24 CDPglycerol + Diglucosyl-1,2 distearoylglycerol <=> 24 CMP + 24 H+ + Stearoyllipoteichoic acid (n=24), linked, unsubstituted | cytosol | 2.7.8.12 | - | -
Stearoyl-lipoteichoic acsd synthesis n=24 linked glucose substituted | Stearoyllipoteichoic acid (n=24), linked, unsubstituted + 24 UDPglucose <=> 24 H+ + Stearoyllipoteichoic acid (n=24), linked, glucose substituted + 24 UDP | cytosol | - | - | -
Stearoyl-lipoteichoic acid synthesis n=24 unlinked D-alanine substituted | 24 D-alanine + 24 ATP + Stearoyllipoteichoic acid (n=24), linked, unsubstituted => 24 AMP + 24 H2O + 24 Diphosphate + Stearoyllipoteichoic acid (n=24), linked, D-alanine substituted | cytosol | - | - | -
stearoyl-lipoteichoic acid synthesis (n=24), linked, N-acetylglucosamine substituted | Stearoyllipoteichoic acid (n=24), linked, unsubstituted + 24 UDP-N-acetyl-alpha-D-glucosamine(2-) <=> 24 H+ + Stearoyllipoteichoic acid (n=24), linked, N-acetyl-D-glucosamine + 24 UDP | cytosol | 2.7.8.- | g.209880.CDS.1019 | -
Tetradecanoyl-CoA(myristoyl)-glycerol-3-phosphate O-acyltransferase | Glycerol 3-phosphate + Tetradecanoyl-CoA (n-C14:0CoA) <=> 1-tetradecanoyl-sn-glycerol 3-phosphate + CoA | cytosol | - | g.209880.CDS.1323 and g.209880.CDS.1437 | -
anteisoheptadecanoyl-lipoteichoic acid synthesis (n=24), linked, unsubstituted | 24 CDPglycerol + Diglucosyl-1,2 dianteisoheptadecanoylglycerol <=> Anteisoheptadecanoyllipoteichoic acid (n=24), linked, unsubstituted + 24 CMP + 24 H+ | cytosol | 2.7.8.12 | - | -
Anteisoheptadecanoyl-lipoteichoic acid synthesis n=24 linked glucose substituted | Anteisoheptadecanoyllipoteichoic acid (n=24), linked, unsubstituted + 24 UDPglucose <=> Anteisoheptadecanoyllipoteichoic acid (n=24), linked, glucose substituted + 24 H+ + 24 UDP | cytosol | - | - | -
Anteisoheptadecanoyl-lipoteichoic acid synthesis n=24 unlinked D-alanine substituted | Anteisoheptadecanoyllipoteichoic acid (n=24), linked, unsubstituted + 24 D-alanine + 24 ATP => Anteisoheptadecanoyllipoteichoic acid (n=24), linked, D-alanine substituted + 24 AMP + 24 H2O + 24 Diphosphate | cytosol | - | - | -
anteisoheptadecanoyl-lipoteichoic acid synthesis (n=24), linked, N-acetylglucosamine substituted | Anteisoheptadecanoyllipoteichoic acid (n=24), linked, unsubstituted + 24 UDP-N-acetyl-alpha-D-glucosamine(2-) <=> Anteisoheptadecanoyllipoteichoic acid (n=24), linked, N-acetyl-D-glucosamine + 24 H+ + 24 UDP | cytosol | 2.7.8.- | g.209880.CDS.1019 | -
myristoyl-lipoteichoic acid synthesis (n=24), linked, N-acetylglucosamine substituted | Myristoyllipoteichoic acid (n=24), linked, unsubstituted + 24 UDP-N-acetyl-alpha-D-glucosamine(2-) <=> 24 H+ + Myristoyllipoteichoic acid (n=24), linked, N-acetyl-D-glucosamine + 24 UDP | cytosol | 2.7.8.- | g.209880.CDS.1019 | -
palmitoyl-lipoteichoic acid synthesis (n=24), linked, N-acetylglucosamine substituted | Palmitoyllipoteichoic acid (n=24), linked, unsubstituted + 24 UDP-N-acetyl-alpha-D-glucosamine(2-) <=> 24 H+ + Palmitoyllipoteichoic acid (n=24), linked, N-acetyl-D-glucosamine + 24 UDP | cytosol | 2.7.8.- | g.209880.CDS.1019 | -
anteisopentadecanoyl-lipoteichoic acid synthesis (n=24), linked, N-acetylglucosamine substituted | Anteisopentadecanoyllipoteichoic acid (n=24), linked, unsubstituted + 24 UDP-N-acetyl-alpha-D-glucosamine(2-) <=> Anteisopentadecanoyllipoteichoic acid (n=24), linked, N-acetyl-D-glucosamine + 24 H+ + 24 UDP | cytosol | 2.7.8.- | g.209880.CDS.1019 | -
isotetradecanoyl-lipoteichoic acid synthesis (n=24), linked, N-acetylglucosamine substituted | Isotetradecanoyllipoteichoic acid (n=24), linked, unsubstituted + 24 UDP-N-acetyl-alpha-D-glucosamine(2-) <=> 24 H+ + Isotetradecanoyllipoteichoic acid (n=24), linked, N-acetyl-D-glucosamine + 24 UDP | cytosol | 2.7.8.- | g.209880.CDS.1019 | -
isopentadecanoyl-lipoteichoic acid synthesis (n=24), linked, N-acetylglucosamine substituted | Isopentadecanoyllipoteichoic acid (n=24), linked, unsubstituted + 24 UDP-N-acetyl-alpha-D-glucosamine(2-) <=> 24 H+ + Isopentadecanoyllipoteichoic acid (n=24), linked, N-acetyl-D-glucosamine + 24 UDP | cytosol | 2.7.8.- | g.209880.CDS.1019 | -
isohexadecanoyl-lipoteichoic acid synthesis (n=24), linked, N-acetylglucosamine substituted | Isohexadecanoyllipoteichoic acid (n=24), linked, unsubstituted + 24 UDP-N-acetyl-alpha-D-glucosamine(2-) <=> 24 H+ + Isohexadecanoyllipoteichoic acid (n=24), linked, N-acetyl-D-glucosamine + 24 UDP | cytosol | 2.7.8.- | g.209880.CDS.1019 | -
UDP-N-acetylenolpyruvoylglucosamine reductase | H+ + NADPH + UDP-N-acetyl-3-O-(1-carboxyvinyl)-D-glucosamine => NADP+ + UDP-N-acetylmuramate | cytosol | 1.1.1.158 | g.209880.CDS.1288 | -
UDP-N-acetylmuramoyl-L-alanine synthetase | L-alanine + ATP + UDP-N-acetylmuramate => ADP + H+ + phosphate + UDP-N-acetylmuramoyl-L-alanine | cytosol | 6.3.2.8 | g.209880.CDS.4 | -
UDP-N-acetylmuramoyl-L-alanyl-D-glutamate synthetase | ATP + D-Glutamate + UDP-N-acetylmuramoyl-L-alanine => ADP + H+ + phosphate + UDP-N-acetylmuramoyl-L-alanyl-D-glutamate | cytosol | 6.3.2.9 | g.209880.CDS.494 | -
UDP-N-acetylmuramoyl-L-alanyl-D-glutamyl-meso-2,6-diaminopimelate synthetase | meso-2,6-Diaminoheptanedioate + ATP + UDP-N-acetylmuramoyl-L-alanyl-D-glutamate => ADP + H+ + phosphate + UDP-N-acetylmuramoyl-L-alanyl-D-gamma-glutamyl-meso-2,6-diaminopimelate | cytosol | 6.3.2.13 | - | -
UDP-N-acetylmuramoyl-L-alanyl-D-glutamyl-meso-2,6-diaminopimeloyl-D-alanyl-D-alanine synthetase | D-Alanyl-D-alanine + ATP + UDP-N-acetylmuramoyl-L-alanyl-D-gamma-glutamyl-meso-2,6-diaminopimelate => ADP + H+ + phosphate + UDP-N-acetylmuramoyl-L-alanyl-D-glutamyl-meso-2,6-diaminopimeloyl-D-alanyl-D-alanine | cytosol | 6.3.2.15 | g.209880.CDS.810 | -
Undecaprenyl diphosphate synthase | Farnesyl diphosphate + 8 Isopentenyl diphosphate => 8 Diphosphate + Undecaprenyl diphosphate | cytosol | 2.5.1.31 | g.209880.CDS.245 | -

Genes: g.209880.CDS.1019, g.209880.CDS.377, g.209880.CDS.580, g.209880.CDS.1437, g.209880.CDS.1323, g.209880.CDS.823, g.209880.CDS.501, g.209880.CDS.708, g.209880.CDS.197, g.209880.CDS.80, g.209880.CDS.494, g.209880.CDS.4, g.209880.CDS.1288, g.209880.CDS.560, g.209880.CDS.245, g.209880.CDS.810